MapMan bin: Cell cycle organisation > DNA replication > elongation > DNA polymerase delta complex > component POLD1
Species: Ananas comosus
Database: MapMan bin assignment (PLAZA 5.0)
Identifier: 13.2.3.2.1
Parent bin: Cell cycle organisation > DNA replication > elongation > DNA polymerase delta complex

Genes assigned to this bin (1):
- Aco007909
